FMN biosynthesis in Candidatus Thioglobus autotrophicus

Class: Cofactor biosynthesis. Proteins placed by automatic annotation (unreviewed entries).

Sub-pathway: FMN from riboflavin (ATP route)
Step 1 of 1: riboflavin kinase (EC 2.7.1.26); FAD synthase (EC 2.7.7.2). Genes: SP60_04100 (A0A0M4NTM2)
  riboflavin + ATP = FMN + ADP + H(+) [RHEA:14357]
  FMN + ATP + H(+) = FAD + diphosphate [RHEA:17237]
